Organism: Devosia chinhatensis. Proteins placed by automatic annotation (unreviewed entries).

Member: anhydro-N-acetylmuramic acid kinase (EC 2.7.1.170). Genes: anmK (VE26_00710, A0A0F5FJC3)
  1,6-anhydro-N-acetyl-beta-muramate + ATP + H2O = N-acetyl-D-muramate 6-phosphate + ADP + H(+) [RHEA:24952]
Member: N-acetylmuramic acid 6-phosphate etherase (EC 4.2.1.126). Genes: murQ (VE26_00670, A0A0F5FKB3)
  N-acetyl-D-muramate 6-phosphate + H2O = N-acetyl-D-glucosamine 6-phosphate + (R)-lactate [RHEA:26410]

Pathway: 1,6-anhydro-N-acetylmuramate degradation (amino-sugar metabolism) in Devosia chinhatensis.
